# Exopolysaccharide biosynthesis - Nitrospira sp. KM1
KEGG pathway nif00543
Organism: Nitrospira sp. KM1 (Prokaryotes > Bacteria > Nitrospirota > Nitrospira)
The steps and any description are KEGG's general ones. This genome's genes are matched to them by orthology.
Only part of this genome's gene assignments is listed here.
Class: Metabolism > Glycan biosynthesis and metabolism

Extracellular polysaccharides or exopolysaccharides (EPS) are diverse macromolecules synthesized by microorganisms and secreted into the surrounding environment. Major parts of biofilms for bacterial communities are formed by exopolysaccharides, such as colonic acid, alginate, Psl polysaccharide, poly-N-acetyl-glucosamine and vibrio polysaccharide. Other examples of EPSs include amylovoran and stewartan in plant-pathogenic bacteria, as well as industrially used xanthan.

## Genes
  W02_01380: serine acetyltransferase [K00640; EC 2.3.1.30]
  cysE (W02_13260): Serine acetyltransferase [K00640; EC 2.3.1.30]
